Organism: Roseimaritima ulvae. Proteins placed by automatic annotation (unreviewed entries).

Sub-pathway: L-homoserine from L-aspartate
Step 1 of 3: aspartate kinase (EC 2.7.2.4). Genes: lysC (UC8_36050, A0A5B9QUW3)
  L-aspartate + ATP = 4-phospho-L-aspartate + ADP [RHEA:23776]
Step 2 of 3: aspartate-semialdehyde dehydrogenase (EC 1.2.1.11). Genes: asd (UC8_50460, A0A5B9R8N3)
  L-aspartate 4-semialdehyde + phosphate + NADP(+) = 4-phospho-L-aspartate + NADPH + H(+) [RHEA:24284]
Step 3 of 3: homoserine dehydrogenase (EC 1.1.1.3). Genes: hom (UC8_41390, A0A5B9QSL0)
  L-homoserine + NADP(+) = L-aspartate 4-semialdehyde + NADPH + H(+) [RHEA:15761]

Sub-pathway: L-methionine from L-homocysteine (MetH route)
Step 1 of 1: methionine synthase (EC 2.1.1.13). Genes: metH (UC8_57890, A0A5B9R1P8)
  (6S)-5-methyl-5,6,7,8-tetrahydrofolate + L-homocysteine = (6S)-5,6,7,8-tetrahydrofolate + L-methionine [RHEA:11172]

Pathway: L-methionine biosynthesis via de novo pathway (amino-acid biosynthesis) in Roseimaritima ulvae.
